beta-Alanine metabolism - Corynebacterium imitans
KEGG pathway cii00410
Organism: Corynebacterium imitans (Prokaryotes > Bacteria > Actinomycetota > Corynebacterium)
The steps and any description are KEGG's general ones. This genome's genes are matched to them by orthology.
Only part of this genome's gene assignments is listed here.
Class: Metabolism > Metabolism of other amino acids

[Reactions]
- beta-Alanine => Pantothenate. ATP + (R)-Pantoate + beta-Alanine <=> AMP + Diphosphate + Pantothenate (R02473, EC 6.3.2.1). Catalysed by pantoate--beta-alanine ligase: CIMIT_10245, CIMIT_10595.
